# Chloroalkane and chloroalkene degradation - Parvularcula bermudensis
KEGG pathway pbr00625
Organism: Parvularcula bermudensis (Prokaryotes > Bacteria > Alphaproteobacteria > Parvularcula)
The steps and any description are KEGG's general ones. This genome's genes are matched to them by orthology.
Only part of this genome's gene assignments is listed here.
Class: Metabolism > Xenobiotics biodegradation and metabolism

## Reactions
* 1,2-Dichloroethane => 2-Chloroethanol. 1,2-Dichloroethane + H2O <=> 2-Chloroethanol + Hydrochloric acid (R05284, EC 3.8.1.5). Catalysed by haloalkane dehalogenase: PB2503_06912.
* trans-1,3-Dichloropropene => trans-3-Chloro-2-propene-1-ol. trans-1,3-Dichloropropene + H2O <=> trans-3-Chloro-2-propene-1-ol + Hydrochloric acid (R05367, EC 3.8.1.5). Catalysed by haloalkane dehalogenase: PB2503_06912.
* trans-3-Chloro-2-propene-1-ol => trans-3-Chloroallyl aldehyde. trans-3-Chloro-2-propene-1-ol + NAD+ <=> trans-3-Chloroallyl aldehyde + NADH + H+ (R05233, EC 1.1.1.1). Catalysed by S-(hydroxymethyl)glutathione dehydrogenase / alcohol dehydrogenase: PB2503_03837.
* cis-1,3-Dichloropropene => cis-3-Chloro-2-propene-1-ol. cis-1,3-Dichloropropene + H2O <=> cis-3-Chloro-2-propene-1-ol + Hydrochloric acid (R05368, EC 3.8.1.5). Catalysed by haloalkane dehalogenase: PB2503_06912.
* cis-3-Chloro-2-propene-1-ol => cis-3-Chloroallyl aldehyde. cis-3-Chloro-2-propene-1-ol + NAD+ <=> cis-3-Chloroallyl aldehyde + NADH + H+ (R05234, EC 1.1.1.1). Catalysed by S-(hydroxymethyl)glutathione dehydrogenase / alcohol dehydrogenase: PB2503_03837.
